Dimethylallyl diphosphate biosynthesis in Odocoileus virginianus

Class: Isoprenoid biosynthesis. Proteins placed by automatic annotation (unreviewed entries).

Sub-pathway: dimethylallyl diphosphate from isopentenyl diphosphate
Step 1 of 1: isopentenyl-diphosphate Delta-isomerase (EC 5.3.3.2). Genes: IDI1 (A0A6J0WNB1)
  isopentenyl diphosphate = dimethylallyl diphosphate [RHEA:23284]
